CMP-3-deoxy-D-manno-octulosonate biosynthesis in Pseudomonas caspiana

Class: Nucleotide-sugar biosynthesis. Proteins placed by automatic annotation (unreviewed entries).

Sub-pathway: CMP-3-deoxy-D-manno-octulosonate from 3-deoxy-D-manno-octulosonate and CTP
Step 1 of 1: 3-deoxy-manno-octulosonate cytidylyltransferase (EC 2.7.7.38). Genes: kdsB (AUC60_07610, A0A1Y3PCS6)
  3-deoxy-alpha-D-manno-oct-2-ulosonate + CTP = CMP-3-deoxy-beta-D-manno-octulosonate + diphosphate [RHEA:23448]
